Organism: Anser cygnoides. Proteins placed by automatic annotation (unreviewed entries).

Sub-pathway: S-adenosylmethioninamine from S-adenosyl-L-methionine
Step 1 of 1: adenosylmethionine decarboxylase (EC 4.1.1.50). Genes: ENSACDG00005004433.1 (A0A8B9IGJ8)
  S-adenosyl-L-methionine + H(+) = S-adenosyl 3-(methylsulfanyl)propylamine + CO2 [RHEA:15981]

Pathway: S-adenosylmethioninamine biosynthesis (amine and polyamine biosynthesis) in Anser cygnoides.
